Aromatic Compounds Degradation, B Ketoadipate pathway in Gordonia polyisoprenivorans VH2
Subsystem of EMBL GEMs Gordonia polyisoprenivorans VH2, a genome-scale metabolic model of Gordonia polyisoprenivorans VH2. It holds 12 reactions and 15 genes.
The model file names no subsystems; reactions are grouped by the subsystem or pathway that their identifiers have in BiGG, VMH, KEGG or MetaCyc, so a group may be only a fragment of its pathway.

1. 4 hydroxybenzoate NADPHoxygen oxidoreductase  3 hydroxylating, EC 1.14.13.33
   4-Hydroxybenzoate + H+ + NADPH + O2 → H2O + NADP+ + 3,4-Dihydroxybenzoate  (cytosol)
   Genes: GPOL_RS20345 [WP_014361336_1]

2. Protocatechuate 3 4 dioxygenase, EC 1.13.11.3
   O2 + 3,4-Dihydroxybenzoate → 2 H+ + Cis,cis-Butadiene-1,2,4-tricarboxylate  (cytosol)
   Genes: pcaH [WP_014360281_1] and pcaG [WP_014360282_1]

3. MUCCY kt, EC 5.5.1.2
   H+ + Cis,cis-Butadiene-1,2,4-tricarboxylate → 4-Carboxymuconolactone  (cytosol)
   Genes: GPOL_RS13490 [WP_014360283_1]

4. 4CMLCL kt, EC 4.1.1.44
   H+ + 4-Carboxymuconolactone → CO2 + 5-Oxo-4,5-dihydrofuran-2-acetate  (cytosol)
   Genes: pcaC [WP_014360284_1]

5. Mucolactone isomerase, EC 5.3.3.4
   Mucolactone ⇌ 5-Oxo-4,5-dihydrofuran-2-acetate  (cytosol)
   Genes: catC [WP_014361203_1]

6. 3-oxoadipate enol-lactone hydrolase, EC 3.1.1.24
   H2O + 5-Oxo-4,5-dihydrofuran-2-acetate → H+ + 3-Oxoadipate  (cytosol)
   Genes: pcaD [WP_014361212_1]

7. Benzoate 1,2-dioxygenase, EC 1.14.12.10
   H+ + NADH + O2 + Benzoate → NAD+ + Cis-1,2-Dihydroxycyclohexa-3,5-diene-1-carboxylate  (cytosol)
   Genes: (benB [WP_014361207_1] and benC [WP_014361208_1]) or (benA [WP_014361206_1] and benB [WP_014361207_1] and benC [WP_014361208_1])

8. 1,2-dihydrodihydroxybenzoate dehydrogenase, EC 1.3.1.25
   NAD+ + Cis-1,2-Dihydroxycyclohexa-3,5-diene-1-carboxylate → CO2 + NADH + Catechol  (cytosol)

9. Catechol 1,2-dioxygenase;, EC 1.13.11.1
   O2 + Catechol → 2 H+ + Cis,cis-Muconate  (cytosol)
   Genes: catA [WP_014361202_1]

10. Muconate cycloisomerase, EC 5.5.1.1
   H+ + Cis,cis-Muconate ⇌ Mucolactone  (cytosol)
   Genes: GPOL_RS19480 [WP_014361204_1]

11. Dehydroshikimate dehydratase, EC 4.2.1.118
   3-Dehydroshikimate → H2O + 3,4-Dihydroxybenzoate  (cytosol)
   Genes: GPOL_RS17625 [WP_014360932_1]

12. Vanillateoxygen oxidoreductase  demethylating, EC 1.14.13.82
   H+ + NADH + O2 + Vanillate → Formaldehyde + H2O + NAD+ + 3,4-Dihydroxybenzoate  (cytosol)
   Genes: GPOL_RS06880 [WP_014359308_1] and GPOL_RS22585 [WP_014361693_1]

Genes: pcaC, GPOL_RS20345, benB, benC, benA, catA, GPOL_RS17625, GPOL_RS19480, GPOL_RS13490, catC, pcaD, pcaH, pcaG, GPOL_RS06880, GPOL_RS22585